Organism: Synechococcus sp. PCC 11901
Source: CyanoCyc_PCC11901 (gene list; steps from MetaCyc) (computationally predicted pathway/genome database)

Reactions in order:
1. 5-amino-1-(5-phospho-β-D-ribosyl)imidazole + ATP + hydrogen carbonate => 2 H+ + N5-carboxyaminoimidazole ribonucleotide + ADP + phosphate (EC 6.3.4.18)
2. N5-carboxyaminoimidazole ribonucleotide => 5-amino-1-(5-phospho-D-ribosyl)imidazole-4-carboxylate (EC 5.4.99.18)
3. ATP + 5-amino-1-(5-phospho-D-ribosyl)imidazole-4-carboxylate + L-aspartate => H+ + ADP + phosphate + 5'-phosphoribosyl-4-(N-succinocarboxamide)-5-aminoimidazole (EC 6.3.2.6)
4. 5'-phosphoribosyl-4-(N-succinocarboxamide)-5-aminoimidazole => fumarate + 5-amino-1-(5-phospho-D-ribosyl)imidazole-4-carboxamide (EC 4.3.2.2)
5. an N10-formyltetrahydrofolate + 5-amino-1-(5-phospho-D-ribosyl)imidazole-4-carboxamide => a tetrahydrofolate + 5-formamido-1-(5-phospho-D-ribosyl)-imidazole-4-carboxamide (EC 2.1.2.3)
6. 5-formamido-1-(5-phospho-D-ribosyl)-imidazole-4-carboxamide => IMP + H2O (EC 3.5.4.10)

Genes (5): FEK30_RS05645, FEK30_RS02940, FEK30_RS12805, FEK30_RS03780, FEK30_RS07120

This is the pathway inosine-5'-phosphate biosynthesis I

Identifier: PWY-6123
Synonyms: IMP biosynthesis I
Pathway class: Inosine-5'-phosphate Biosynthesis
Part of: superpathway of purine nucleotides de novo biosynthesis II
Linked pathways: 5-amino-1-(5-phospho-β-D-ribosyl)imidazole -> 5-Aminoimidazole Ribonucleotide Biosynthesis; L-aspartate -> L-aspartate biosynthesis
Expected taxonomic range: Bacteria
Key reactions: 5-(carboxyamino)imidazole ribonucleotide synthase; N5-carboxyaminoimidazole ribonucleotide mutase; AICAR transformylase

Summary (from the reference record of this pathway):
De novo biosynthesis of purines starts with the synthesis of IMP, which can be converted to all other purines.

In bacteria and archaea IMP is synthesized from 5-amino-1-(5-phospho-β-D-ribosyl)imidazole in 6 steps, while in eukarya the first two steps are replaced by a single reaction (see inosine-5'-phosphate biosynthesis II).

The first 4 steps of the bacterial pathway are catalyzed by individual enzymes, and the last two steps are catalyzed by a single multifunctional enzyme, AICAR transformylase / IMP cyclohydrolase, which is encoded by the purH gene.

In archaea the last two steps are catalyzes by two different enzymes (see inosine-5'-phosphate biosynthesis III).

Genetic studies indicate that in bacterial systems the majority of de novo purine biosynthetic genes are unlinked, but may act as a single unit of regulation controlled by the `purR' repressor protein.
